L-methionine biosynthesis via salvage pathway in Methylomonas denitrificans

Class: Amino-acid biosynthesis. Proteins placed by automatic annotation (unreviewed entries).

Sub-pathway: L-methionine from S-methyl-5-thio-alpha-D-ribose 1-phosphate
Step 1 of 6: S-methyl-5-thioribose-1-phosphate isomerase (EC 5.3.1.23). Genes: mtnA (JT25_001440, A0A140E434)
  5-(methylsulfanyl)-alpha-D-ribose 1-phosphate = 5-(methylsulfanyl)-D-ribulose 1-phosphate [RHEA:19989]
  5-deoxy-alpha-D-ribose 1-phosphate = 5-deoxy-D-ribulose 1-phosphate [RHEA:61296]
Step 2 of 6: methylthioribulose 1-phosphate dehydratase (EC 4.2.1.109). Genes: mtnB (JT25_009835, A0A126T3X3)
  5-(methylsulfanyl)-D-ribulose 1-phosphate = 5-methylsulfanyl-2,3-dioxopentyl phosphate + H2O [RHEA:15549]
Step 3 of 6: acireductone synthase (EC 3.1.3.77). Genes: mtnC (JT25_009845, A0A126T3Z2)
  5-methylsulfanyl-2,3-dioxopentyl phosphate + H2O = 1,2-dihydroxy-5-(methylsulfanyl)pent-1-en-3-one + phosphate [RHEA:21700]
Step 5 of 6: acireductone dioxygenase (Ni(2+)-requiring) (EC 1.13.11.53); acireductone dioxygenase (Fe(2+)-requiring) (EC 1.13.11.54). Genes: mtnD (JT25_009840, A0A126T3Z3)
  1,2-dihydroxy-5-(methylsulfanyl)pent-1-en-3-one + O2 = 3-(methylsulfanyl)propanoate + CO + formate + 2 H(+) [RHEA:14161]
  1,2-dihydroxy-5-(methylsulfanyl)pent-1-en-3-one + O2 = 4-methylsulfanyl-2-oxobutanoate + formate + 2 H(+) [RHEA:24504]
